Fatty acid oxidation in Homo sapiens (part 7 of 9)
Subsystem of ecHumanGEM (ecModels, model), a genome-scale metabolic model of Homo sapiens. It holds 1387 reactions and 69 genes.

952. RE3170R (No2) (RE3170RNo2)
   0.00010288 prot_Q9BW60 [cytosol] + pmet_RE3170R [endoplasmic reticulum] -> CO2 [endoplasmic reticulum] + CoA [endoplasmic reticulum] + 3-oxo-docosa-10,13,16,19-all-cis-tetraenoyl-CoA [endoplasmic reticulum]
   Genes: ELOVL1

953. RE3170R (No3) (RE3170RNo3)
   0.00010288 prot_Q9H5J4 [cytosol] + pmet_RE3170R [endoplasmic reticulum] -> CO2 [endoplasmic reticulum] + CoA [endoplasmic reticulum] + 3-oxo-docosa-10,13,16,19-all-cis-tetraenoyl-CoA [endoplasmic reticulum]
   Genes: ELOVL6

954. RE3170R (No4) (RE3170RNo4)
   0.00010288 prot_Q9NXB9 [cytosol] + pmet_RE3170R [endoplasmic reticulum] -> CO2 [endoplasmic reticulum] + CoA [endoplasmic reticulum] + 3-oxo-docosa-10,13,16,19-all-cis-tetraenoyl-CoA [endoplasmic reticulum]
   Genes: ELOVL2

955. RE3106R (reversible) (No1) (RE3106R_REVNo1)
   (8Z,11Z,14Z,17Z)-eicosatetraenoyl-CoA [endoplasmic reticulum] + NADP+ [endoplasmic reticulum] + 1.4172e-07 prot_Q9BW60 [cytosol] -> H+ [endoplasmic reticulum] + NADPH [endoplasmic reticulum] + eicosa-(2E,8Z,11Z,14Z,17Z)-pentaenoyl-CoA [endoplasmic reticulum]
   Genes: ELOVL1

956. RE3113R (reversible) (No1) (RE3113R_REVNo1)
   H2O [endoplasmic reticulum] + eicosa-(2E,8Z,11Z,14Z,17Z)-pentaenoyl-CoA [endoplasmic reticulum] + 1.4172e-07 prot_Q9BW60 [cytosol] -> 3(S)-hydroxy-all-cis-8,11,14,17-eicosatetraenoyl-CoA [endoplasmic reticulum]
   Genes: ELOVL1

957. RE3112R (reversible) (No1) (RE3112R_REVNo1)
   NADP+ [endoplasmic reticulum] + 3(S)-hydroxy-all-cis-8,11,14,17-eicosatetraenoyl-CoA [endoplasmic reticulum] + 1.4172e-07 prot_Q9BW60 [cytosol] -> H+ [endoplasmic reticulum] + NADPH [endoplasmic reticulum] + 3-keto-eicosa-8,11,14,17-all-cis-tetraenoyl-CoA [endoplasmic reticulum]
   Genes: ELOVL1

958. RE3110R (No2) (RE3110RNo2)
   0.00010288 prot_Q9BW60 [cytosol] + pmet_RE3110R [endoplasmic reticulum] -> CO2 [endoplasmic reticulum] + CoA [endoplasmic reticulum] + 3-keto-eicosa-8,11,14,17-all-cis-tetraenoyl-CoA [endoplasmic reticulum]
   Genes: ELOVL1

959. RE3110R (No3) (RE3110RNo3)
   0.00010288 prot_Q9H5J4 [cytosol] + pmet_RE3110R [endoplasmic reticulum] -> CO2 [endoplasmic reticulum] + CoA [endoplasmic reticulum] + 3-keto-eicosa-8,11,14,17-all-cis-tetraenoyl-CoA [endoplasmic reticulum]
   Genes: ELOVL6

960. RE3110R (No4) (RE3110RNo4)
   0.00010288 prot_Q9NXB9 [cytosol] + pmet_RE3110R [endoplasmic reticulum] -> CO2 [endoplasmic reticulum] + CoA [endoplasmic reticulum] + 3-keto-eicosa-8,11,14,17-all-cis-tetraenoyl-CoA [endoplasmic reticulum]
   Genes: ELOVL2

961. RE3120R (arm) (arm_RE3120R)
   (5Z,8Z,11Z,14Z,17Z)-eicosapentaenoyl-CoA + H+ + malonyl-CoA -> pmet_RE3120R  (endoplasmic reticulum)
   Genes: ELOVL5 or ELOVL1 or ELOVL6 or ELOVL2

962. RE3120R (No1) (RE3120RNo1)
   0.00010288 prot_Q9NYP7 [cytosol] + pmet_RE3120R [endoplasmic reticulum] -> CO2 [endoplasmic reticulum] + CoA [endoplasmic reticulum] + 3-oxo-docosa-7,10,13,16,19-all-cis-pentaenoyl-CoA [endoplasmic reticulum]
   Genes: ELOVL5

963. RE3121R (No1) (RE3121RNo1)
   H+ [endoplasmic reticulum] + NADPH [endoplasmic reticulum] + 3-oxo-docosa-7,10,13,16,19-all-cis-pentaenoyl-CoA [endoplasmic reticulum] + 3.8052e-06 prot_Q9BW60 [cytosol] -> NADP+ [endoplasmic reticulum] + 3(S)-hydroxy-docosa-7,10,13,16,19-all-cis-pentaenoyl-CoA [endoplasmic reticulum]
   Genes: ELOVL1

964. RE3122R (No1) (RE3122RNo1)
   3(S)-hydroxy-docosa-7,10,13,16,19-all-cis-pentaenoyl-CoA [endoplasmic reticulum] + 1.4172e-07 prot_Q9BW60 [cytosol] -> H2O [endoplasmic reticulum] + 2-trans-7,10,13,16,19-all-cis-docosahexaenoyl-CoA [endoplasmic reticulum]
   Genes: ELOVL1

965. RE3119R (No1) (RE3119RNo1)
   H+ [endoplasmic reticulum] + NADPH [endoplasmic reticulum] + 2-trans-7,10,13,16,19-all-cis-docosahexaenoyl-CoA [endoplasmic reticulum] + 3.8052e-06 prot_Q9BW60 [cytosol] -> (7Z,10Z,13Z,16Z,19Z)-docosapentaenoyl-CoA [endoplasmic reticulum] + NADP+ [endoplasmic reticulum]
   Genes: ELOVL1

966. RE3124R (arm) (arm_RE3124R)
   (7Z,10Z,13Z,16Z,19Z)-docosapentaenoyl-CoA + H+ + malonyl-CoA -> pmet_RE3124R  (endoplasmic reticulum)
   Genes: ELOVL5 or ELOVL1 or ELOVL6 or ELOVL2

967. RE3124R (No1) (RE3124RNo1)
   0.00010288 prot_Q9NYP7 [cytosol] + pmet_RE3124R [endoplasmic reticulum] -> CO2 [endoplasmic reticulum] + CoA [endoplasmic reticulum] + 3-oxo-all-cis-6,9,12,15,18-tetracosapentaenoyl-CoA [endoplasmic reticulum]
   Genes: ELOVL5

968. RE3125R (No1) (RE3125RNo1)
   H+ [endoplasmic reticulum] + NADPH [endoplasmic reticulum] + 3-oxo-all-cis-6,9,12,15,18-tetracosapentaenoyl-CoA [endoplasmic reticulum] + 3.8052e-06 prot_Q9BW60 [cytosol] -> NADP+ [endoplasmic reticulum] + 3(S)-hydroxy-tetracosa-9,12,15,18,21-all-cis-pentaenoyl-CoA [endoplasmic reticulum]
   Genes: ELOVL1

969. RE3126R (No1) (RE3126RNo1)
   3(S)-hydroxy-tetracosa-9,12,15,18,21-all-cis-pentaenoyl-CoA [endoplasmic reticulum] + 1.4172e-07 prot_Q9BW60 [cytosol] -> H2O [endoplasmic reticulum] + 2-trans-9,12,15,18,21-all-cis-tetracosahexaenoyl-CoA [endoplasmic reticulum]
   Genes: ELOVL1

970. RE3123R (No1) (RE3123RNo1)
   H+ [endoplasmic reticulum] + NADPH [endoplasmic reticulum] + 2-trans-9,12,15,18,21-all-cis-tetracosahexaenoyl-CoA [endoplasmic reticulum] + 3.8052e-06 prot_Q9BW60 [cytosol] -> NADP+ [endoplasmic reticulum] + Tetracosa-9,12,15,18,21-All-Cis-Pentaenoyl Coenzyme A [endoplasmic reticulum]
   Genes: ELOVL1

971. RE3123R (reversible) (No1) (RE3123R_REVNo1)
   NADP+ [endoplasmic reticulum] + Tetracosa-9,12,15,18,21-All-Cis-Pentaenoyl Coenzyme A [endoplasmic reticulum] + 1.4172e-07 prot_Q9BW60 [cytosol] -> H+ [endoplasmic reticulum] + NADPH [endoplasmic reticulum] + 2-trans-9,12,15,18,21-all-cis-tetracosahexaenoyl-CoA [endoplasmic reticulum]
   Genes: ELOVL1

972. RE3126R (reversible) (No1) (RE3126R_REVNo1)
   H2O [endoplasmic reticulum] + 2-trans-9,12,15,18,21-all-cis-tetracosahexaenoyl-CoA [endoplasmic reticulum] + 1.4172e-07 prot_Q9BW60 [cytosol] -> 3(S)-hydroxy-tetracosa-9,12,15,18,21-all-cis-pentaenoyl-CoA [endoplasmic reticulum]
   Genes: ELOVL1

973. RE3125R (reversible) (No1) (RE3125R_REVNo1)
   NADP+ [endoplasmic reticulum] + 3(S)-hydroxy-tetracosa-9,12,15,18,21-all-cis-pentaenoyl-CoA [endoplasmic reticulum] + 1.4172e-07 prot_Q9BW60 [cytosol] -> H+ [endoplasmic reticulum] + NADPH [endoplasmic reticulum] + 3-oxo-all-cis-6,9,12,15,18-tetracosapentaenoyl-CoA [endoplasmic reticulum]
   Genes: ELOVL1

974. RE3124R (No2) (RE3124RNo2)
   0.00010288 prot_Q9BW60 [cytosol] + pmet_RE3124R [endoplasmic reticulum] -> CO2 [endoplasmic reticulum] + CoA [endoplasmic reticulum] + 3-oxo-all-cis-6,9,12,15,18-tetracosapentaenoyl-CoA [endoplasmic reticulum]
   Genes: ELOVL1

975. RE3124R (No3) (RE3124RNo3)
   0.00010288 prot_Q9H5J4 [cytosol] + pmet_RE3124R [endoplasmic reticulum] -> CO2 [endoplasmic reticulum] + CoA [endoplasmic reticulum] + 3-oxo-all-cis-6,9,12,15,18-tetracosapentaenoyl-CoA [endoplasmic reticulum]
   Genes: ELOVL6

976. RE3124R (No4) (RE3124RNo4)
   0.00010288 prot_Q9NXB9 [cytosol] + pmet_RE3124R [endoplasmic reticulum] -> CO2 [endoplasmic reticulum] + CoA [endoplasmic reticulum] + 3-oxo-all-cis-6,9,12,15,18-tetracosapentaenoyl-CoA [endoplasmic reticulum]
   Genes: ELOVL2

977. RE3119R (reversible) (No1) (RE3119R_REVNo1)
   (7Z,10Z,13Z,16Z,19Z)-docosapentaenoyl-CoA [endoplasmic reticulum] + NADP+ [endoplasmic reticulum] + 1.4172e-07 prot_Q9BW60 [cytosol] -> H+ [endoplasmic reticulum] + NADPH [endoplasmic reticulum] + 2-trans-7,10,13,16,19-all-cis-docosahexaenoyl-CoA [endoplasmic reticulum]
   Genes: ELOVL1

978. RE3122R (reversible) (No1) (RE3122R_REVNo1)
   H2O [endoplasmic reticulum] + 2-trans-7,10,13,16,19-all-cis-docosahexaenoyl-CoA [endoplasmic reticulum] + 1.4172e-07 prot_Q9BW60 [cytosol] -> 3(S)-hydroxy-docosa-7,10,13,16,19-all-cis-pentaenoyl-CoA [endoplasmic reticulum]
   Genes: ELOVL1

979. RE3121R (reversible) (No1) (RE3121R_REVNo1)
   NADP+ [endoplasmic reticulum] + 3(S)-hydroxy-docosa-7,10,13,16,19-all-cis-pentaenoyl-CoA [endoplasmic reticulum] + 1.4172e-07 prot_Q9BW60 [cytosol] -> H+ [endoplasmic reticulum] + NADPH [endoplasmic reticulum] + 3-oxo-docosa-7,10,13,16,19-all-cis-pentaenoyl-CoA [endoplasmic reticulum]
   Genes: ELOVL1

980. RE3120R (No2) (RE3120RNo2)
   0.00010288 prot_Q9BW60 [cytosol] + pmet_RE3120R [endoplasmic reticulum] -> CO2 [endoplasmic reticulum] + CoA [endoplasmic reticulum] + 3-oxo-docosa-7,10,13,16,19-all-cis-pentaenoyl-CoA [endoplasmic reticulum]
   Genes: ELOVL1

981. RE3120R (No3) (RE3120RNo3)
   0.00010288 prot_Q9H5J4 [cytosol] + pmet_RE3120R [endoplasmic reticulum] -> CO2 [endoplasmic reticulum] + CoA [endoplasmic reticulum] + 3-oxo-docosa-7,10,13,16,19-all-cis-pentaenoyl-CoA [endoplasmic reticulum]
   Genes: ELOVL6

982. RE3120R (No4) (RE3120RNo4)
   0.00010288 prot_Q9NXB9 [cytosol] + pmet_RE3120R [endoplasmic reticulum] -> CO2 [endoplasmic reticulum] + CoA [endoplasmic reticulum] + 3-oxo-docosa-7,10,13,16,19-all-cis-pentaenoyl-CoA [endoplasmic reticulum]
   Genes: ELOVL2

983. RE3151R (arm) (arm_RE3151R)
   arachidonyl-CoA + H+ + malonyl-CoA -> pmet_RE3151R  (endoplasmic reticulum)
   Genes: ELOVL5 or ELOVL1 or ELOVL6 or ELOVL2

984. RE3151R (No1) (RE3151RNo1)
   0.00010288 prot_Q9NYP7 [cytosol] + pmet_RE3151R [endoplasmic reticulum] -> CO2 [endoplasmic reticulum] + CoA [endoplasmic reticulum] + 3-oxo-docosa-7,10,13,16-all-cis-tetraenoyl-CoA [endoplasmic reticulum]
   Genes: ELOVL5

985. RE3152R (No1) (RE3152RNo1)
   H+ [endoplasmic reticulum] + NADPH [endoplasmic reticulum] + 3-oxo-docosa-7,10,13,16-all-cis-tetraenoyl-CoA [endoplasmic reticulum] + 3.8052e-06 prot_Q9BW60 [cytosol] -> NADP+ [endoplasmic reticulum] + 3(S)-hydroxy-docosa-7,10,13,16-all-cis-tetraenoyl-CoA [endoplasmic reticulum]
   Genes: ELOVL1

986. RE3153R (No1) (RE3153RNo1)
   3(S)-hydroxy-docosa-7,10,13,16-all-cis-tetraenoyl-CoA [endoplasmic reticulum] + 1.4172e-07 prot_Q9BW60 [cytosol] -> H2O [endoplasmic reticulum] + (2E,7Z,10Z,13Z,16Z)-docosapentaenoyl-CoA [endoplasmic reticulum]
   Genes: ELOVL1

987. RE3153R (reversible) (No1) (RE3153R_REVNo1)
   H2O [endoplasmic reticulum] + (2E,7Z,10Z,13Z,16Z)-docosapentaenoyl-CoA [endoplasmic reticulum] + 1.4172e-07 prot_Q9BW60 [cytosol] -> 3(S)-hydroxy-docosa-7,10,13,16-all-cis-tetraenoyl-CoA [endoplasmic reticulum]
   Genes: ELOVL1

988. RE3152R (reversible) (No1) (RE3152R_REVNo1)
   NADP+ [endoplasmic reticulum] + 3(S)-hydroxy-docosa-7,10,13,16-all-cis-tetraenoyl-CoA [endoplasmic reticulum] + 1.4172e-07 prot_Q9BW60 [cytosol] -> H+ [endoplasmic reticulum] + NADPH [endoplasmic reticulum] + 3-oxo-docosa-7,10,13,16-all-cis-tetraenoyl-CoA [endoplasmic reticulum]
   Genes: ELOVL1

989. RE3151R (No2) (RE3151RNo2)
   0.00010288 prot_Q9BW60 [cytosol] + pmet_RE3151R [endoplasmic reticulum] -> CO2 [endoplasmic reticulum] + CoA [endoplasmic reticulum] + 3-oxo-docosa-7,10,13,16-all-cis-tetraenoyl-CoA [endoplasmic reticulum]
   Genes: ELOVL1

990. RE3151R (No3) (RE3151RNo3)
   0.00010288 prot_Q9H5J4 [cytosol] + pmet_RE3151R [endoplasmic reticulum] -> CO2 [endoplasmic reticulum] + CoA [endoplasmic reticulum] + 3-oxo-docosa-7,10,13,16-all-cis-tetraenoyl-CoA [endoplasmic reticulum]
   Genes: ELOVL6

991. RE3151R (No4) (RE3151RNo4)
   0.00010288 prot_Q9NXB9 [cytosol] + pmet_RE3151R [endoplasmic reticulum] -> CO2 [endoplasmic reticulum] + CoA [endoplasmic reticulum] + 3-oxo-docosa-7,10,13,16-all-cis-tetraenoyl-CoA [endoplasmic reticulum]
   Genes: ELOVL2

992. RE3161R (arm) (arm_RE3161R)
   H+ + linoleoyl-CoA + malonyl-CoA -> pmet_RE3161R  (endoplasmic reticulum)
   Genes: ELOVL5 or ELOVL1 or ELOVL6 or ELOVL2

993. RE3161R (No1) (RE3161RNo1)
   0.00010288 prot_Q9NYP7 [cytosol] + pmet_RE3161R [endoplasmic reticulum] -> CO2 [endoplasmic reticulum] + CoA [endoplasmic reticulum] + 3-oxoeicosa-cis,cis-11,14-dienoyl-CoA [endoplasmic reticulum]
   Genes: ELOVL5

994. RE3162R (No1) (RE3162RNo1)
   H+ [endoplasmic reticulum] + NADPH [endoplasmic reticulum] + 3-oxoeicosa-cis,cis-11,14-dienoyl-CoA [endoplasmic reticulum] + 3.8052e-06 prot_Q9BW60 [cytosol] -> NADP+ [endoplasmic reticulum] + (3S)-hydroxy-eicosa-cis,cis-11,14-dienoyl-CoA [endoplasmic reticulum]
   Genes: ELOVL1

995. RE3163R (No1) (RE3163RNo1)
   (3S)-hydroxy-eicosa-cis,cis-11,14-dienoyl-CoA [endoplasmic reticulum] + 1.4172e-07 prot_Q9BW60 [cytosol] -> H2O [endoplasmic reticulum] + trans,cis,cis-2,11,14-eicosatrienoyl-CoA [endoplasmic reticulum]
   Genes: ELOVL1

996. RE3164R (No1) (RE3164RNo1)
   H+ [endoplasmic reticulum] + NADPH [endoplasmic reticulum] + trans,cis,cis-2,11,14-eicosatrienoyl-CoA [endoplasmic reticulum] + 3.8052e-06 prot_Q9BW60 [cytosol] -> (11Z,14Z)-eicosadienoyl-CoA [endoplasmic reticulum] + NADP+ [endoplasmic reticulum]
   Genes: ELOVL1

997. RE3164R (reversible) (No1) (RE3164R_REVNo1)
   (11Z,14Z)-eicosadienoyl-CoA [endoplasmic reticulum] + NADP+ [endoplasmic reticulum] + 1.4172e-07 prot_Q9BW60 [cytosol] -> H+ [endoplasmic reticulum] + NADPH [endoplasmic reticulum] + trans,cis,cis-2,11,14-eicosatrienoyl-CoA [endoplasmic reticulum]
   Genes: ELOVL1

998. RE3163R (reversible) (No1) (RE3163R_REVNo1)
   H2O [endoplasmic reticulum] + trans,cis,cis-2,11,14-eicosatrienoyl-CoA [endoplasmic reticulum] + 1.4172e-07 prot_Q9BW60 [cytosol] -> (3S)-hydroxy-eicosa-cis,cis-11,14-dienoyl-CoA [endoplasmic reticulum]
   Genes: ELOVL1

999. RE3162R (reversible) (No1) (RE3162R_REVNo1)
   NADP+ [endoplasmic reticulum] + (3S)-hydroxy-eicosa-cis,cis-11,14-dienoyl-CoA [endoplasmic reticulum] + 1.4172e-07 prot_Q9BW60 [cytosol] -> H+ [endoplasmic reticulum] + NADPH [endoplasmic reticulum] + 3-oxoeicosa-cis,cis-11,14-dienoyl-CoA [endoplasmic reticulum]
   Genes: ELOVL1

1000. RE3161R (No2) (RE3161RNo2)
   0.00010288 prot_Q9BW60 [cytosol] + pmet_RE3161R [endoplasmic reticulum] -> CO2 [endoplasmic reticulum] + CoA [endoplasmic reticulum] + 3-oxoeicosa-cis,cis-11,14-dienoyl-CoA [endoplasmic reticulum]
   Genes: ELOVL1

1001. RE3161R (No3) (RE3161RNo3)
   0.00010288 prot_Q9H5J4 [cytosol] + pmet_RE3161R [endoplasmic reticulum] -> CO2 [endoplasmic reticulum] + CoA [endoplasmic reticulum] + 3-oxoeicosa-cis,cis-11,14-dienoyl-CoA [endoplasmic reticulum]
   Genes: ELOVL6

1002. RE3161R (No4) (RE3161RNo4)
   0.00010288 prot_Q9NXB9 [cytosol] + pmet_RE3161R [endoplasmic reticulum] -> CO2 [endoplasmic reticulum] + CoA [endoplasmic reticulum] + 3-oxoeicosa-cis,cis-11,14-dienoyl-CoA [endoplasmic reticulum]
   Genes: ELOVL2

1003. Acyl Coenzyme A Oxidase (arm) (arm_RE3624X)
   O2 + Cis-6-Dodecenoyl Coenzyme A -> pmet_RE3624X  (peroxisome)
   Genes: ACOX3 or ACOX1 or ACOX2

1004. Acyl Coenzyme A Oxidase (No1) (RE3624XNo1)
   8.0051e-05 prot_O15254 [cytosol] + pmet_RE3624X [peroxisome] -> H2O2 [peroxisome] + trans,cis-lauro-2,6-dienoyl-CoA [peroxisome]
   Genes: ACOX3

1005. Acyl Coenzyme A Oxidase (No2) (RE3624XNo2)
   8.0051e-05 prot_Q15067 [cytosol] + pmet_RE3624X [peroxisome] -> H2O2 [peroxisome] + trans,cis-lauro-2,6-dienoyl-CoA [peroxisome]
   Genes: ACOX1

1006. Acyl Coenzyme A Oxidase (No3) (RE3624XNo3)
   9.2593e-06 prot_Q99424 [cytosol] + pmet_RE3624X [peroxisome] -> H2O2 [peroxisome] + trans,cis-lauro-2,6-dienoyl-CoA [peroxisome]
   Genes: ACOX2

1007. Absorption Or Uptake of 13-Docosenoic Acid into Cells (arm) (arm_DOCO13EFATP)
   ATP [cytosol] + cis-erucic acid [extracellular] + CoA [cytosol] -> pmet_DOCO13EFATP [cytosol]
   Genes: SLC27A5 or SLC27A6 or SLC27A1 or SLC27A2 or SLC27A3 or SLC27A4

1008. Absorption Or Uptake of 13-Docosenoic Acid into Cells (No1) (DOCO13EFATPNo1)
   4.6296e-05 prot_Q9Y2P5 + pmet_DOCO13EFATP -> AMP + PPi + 13-Docosenoyl Coenzyme A  (cytosol)
   Genes: SLC27A5

1009. Absorption Or Uptake of 13-Docosenoic Acid into Cells (No2) (DOCO13EFATPNo2)
   4.6296e-05 prot_Q9Y2P4 + pmet_DOCO13EFATP -> AMP + PPi + 13-Docosenoyl Coenzyme A  (cytosol)
   Genes: SLC27A6

1010. Absorption Or Uptake of 13-Docosenoic Acid into Cells (No3) (DOCO13EFATPNo3)
   4.6296e-05 prot_Q6PCB7 + pmet_DOCO13EFATP -> AMP + PPi + 13-Docosenoyl Coenzyme A  (cytosol)
   Genes: SLC27A1

1011. Absorption Or Uptake of 13-Docosenoic Acid into Cells (No4) (DOCO13EFATPNo4)
   4.6296e-05 prot_O14975 + pmet_DOCO13EFATP -> AMP + PPi + 13-Docosenoyl Coenzyme A  (cytosol)
   Genes: SLC27A2

1012. Absorption Or Uptake of 13-Docosenoic Acid into Cells (No5) (DOCO13EFATPNo5)
   4.6296e-05 prot_Q5K4L6 + pmet_DOCO13EFATP -> AMP + PPi + 13-Docosenoyl Coenzyme A  (cytosol)
   Genes: SLC27A3

1013. Absorption Or Uptake of 13-Docosenoic Acid into Cells (No6) (DOCO13EFATPNo6)
   4.6296e-05 prot_Q6P1M0 + pmet_DOCO13EFATP -> AMP + PPi + 13-Docosenoyl Coenzyme A  (cytosol)
   Genes: SLC27A4

1014. Fatty Acid Beta Oxidation (C10:1->C8:0), Peroxisomal (No1) (FAOXC101C8xNo1)
   (2E)-decenoyl-CoA [peroxisome] + CoA [peroxisome] + H2O [peroxisome] + NAD+ [peroxisome] + 1.5288e-07 prot_Q08426 [cytosol] + 1.5288e-07 prot_P09110 [cytosol] + 1.5288e-07 prot_P51659 [cytosol] -> acetyl-CoA [peroxisome] + H+ [peroxisome] + NADH [peroxisome] + octanoyl-CoA [peroxisome]
   Genes: ACAA1 and EHHADH and HSD17B4

1015. Fatty Acid Beta Xoidation (C12:1->C10), Peroxisomal (No1) (FAOXC121C10xNo1)
   (2E)-dodecenoyl-CoA [peroxisome] + CoA [peroxisome] + H2O [peroxisome] + NAD+ [peroxisome] + 1.5288e-07 prot_Q08426 [cytosol] + 1.5288e-07 prot_P09110 [cytosol] + 1.5288e-07 prot_P51659 [cytosol] -> acetyl-CoA [peroxisome] + decanoyl-CoA [peroxisome] + H+ [peroxisome] + NADH [peroxisome]
   Genes: ACAA1 and EHHADH and HSD17B4

1016. Fatty Acid Alpha Oxidation (2-Hydroxyphytanoyl Coenzyme A) (NADP), Peroxisomal (No1) (FAOXC15NADPxNo1)
   2-hydroxyphytanoyl-CoA [peroxisome] + H2O [peroxisome] + NADP+ [peroxisome] + 2.0576e-06 prot_P51648 [cytosol] + 2.0576e-06 prot_Q9UJ83 [cytosol] -> formyl-CoA [peroxisome] + 2 H+ [peroxisome] + NADPH [peroxisome] + pristanic acid [peroxisome]
   Genes: ALDH3A2 and HACL1

1017. RE3072X (reversible) (No1) (RE3072X_REVNo1)
   2(S)-pristanal [peroxisome] + formyl-CoA [peroxisome] + 2.0576e-06 prot_Q9UJ83 [cytosol] -> 3(S)-2-Hydroxyphytanoyl Coenzyme A [peroxisome]
   Genes: HACL1

1018. RE3072X (No1) (RE3072XNo1)
   3(S)-2-Hydroxyphytanoyl Coenzyme A [peroxisome] + 2.0576e-06 prot_Q9UJ83 [cytosol] -> 2(S)-pristanal [peroxisome] + formyl-CoA [peroxisome]
   Genes: HACL1

1019. Long-Chain-Aldehyde Dehydrogenase (RE3073X), EC 1.2.1.48
   2(S)-pristanal + H2O + NAD+ -> 2 H+ + NADH + pristanic acid  (peroxisome)

1020. Long-Chain-Aldehyde Dehydrogenase (reversible) (RE3073X_REV), EC 1.2.1.48
   2 H+ + NADH + pristanic acid -> 2(S)-pristanal + H2O + NAD+  (peroxisome)

1021. Long-Chain-Fatty-Acid- Coenzyme A Ligase (arm) (arm_RE3074X)
   ATP + CoA + pristanic acid -> pmet_RE3074X  (peroxisome)
   Genes: ACSL4 or ACSL3 or SLC27A2 or ACSL1 or ACSL6 or ACSL5

1022. Long-Chain-Fatty-Acid- Coenzyme A Ligase (No1) (RE3074XNo1)
   4.6296e-05 prot_O60488 [cytosol] + pmet_RE3074X [peroxisome] -> (2S)-pristanoyl-CoA [peroxisome] + AMP [peroxisome] + PPi [peroxisome]
   Genes: ACSL4

1023. Long-Chain-Fatty-Acid- Coenzyme A Ligase (reversible) (arm) (arm_RE3074X_REV)
   (2S)-pristanoyl-CoA + AMP + PPi -> pmet_RE3074X_REV  (peroxisome)
   Genes: ACSL4 or ACSL3 or SLC27A2 or ACSL1 or ACSL6 or ACSL5

1024. Long-Chain-Fatty-Acid- Coenzyme A Ligase (reversible) (No1) (RE3074X_REVNo1)
   4.6296e-05 prot_O60488 [cytosol] + pmet_RE3074X_REV [peroxisome] -> ATP [peroxisome] + CoA [peroxisome] + pristanic acid [peroxisome]
   Genes: ACSL4

1025. Fatty Acid Activation (C15), Peroxisomal (No1) (FAOXC15ATPxNo1)
   ATP [peroxisome] + CoA [peroxisome] + pristanic acid [peroxisome] + 4.6296e-05 prot_O14975 [cytosol] -> AMP [peroxisome] + PPi [peroxisome] + Pristanoyl Coenzyme A [peroxisome]
   Genes: SLC27A2

1026. Peroxisomal Lumped Long Chain Fatty Acid Oxidation (No1) (PEROXxNo1)
   3 CoA [peroxisome] + 3 H2O [peroxisome] + 3 NAD+ [peroxisome] + 2 O2 [peroxisome] + Pristanoyl Coenzyme A [peroxisome] + 4.5863e-07 prot_O15254 [cytosol] + 4.5863e-07 prot_Q08426 [cytosol] + 4.5863e-07 prot_P09110 [cytosol] + 4.5863e-07 prot_P51659 [cytosol] -> acetyl-CoA [peroxisome] + 5 H+ [peroxisome] + 2 H2O2 [peroxisome] + 3 NADH [peroxisome] + 2 propanoyl-CoA [peroxisome] + 4,8-Dimethylnonanoyl Coenzyme A [peroxisome]
   Genes: ACAA1 and ACOX3 and EHHADH and HSD17B4

1027. Peroxisomal Acyl Coenzyme A Thioesterase (No1) (PTE3xNo1)
   H2O [peroxisome] + Pristanoyl Coenzyme A [peroxisome] + 1.5964e-07 prot_P49753 [cytosol] -> CoA [peroxisome] + H+ [peroxisome] + pristanic acid [peroxisome]
   Genes: ACOT2

1028. Fatty Acid Beta Oxidation (C15Br->C13Br), Peroxisomal (No1) (FAOXC15BRC13BRxNo1)
   CoA [peroxisome] + H2O [peroxisome] + NAD+ [peroxisome] + O2 [peroxisome] + Pristanoyl Coenzyme A [peroxisome] + 1.5288e-07 prot_O15254 [cytosol] + 1.5288e-07 prot_Q08426 [cytosol] + 1.5288e-07 prot_P09110 [cytosol] + 1.5288e-07 prot_P51659 [cytosol] -> 4,8,12-trimethyltridecanoyl-CoA [peroxisome] + H+ [peroxisome] + H2O2 [peroxisome] + NADH [peroxisome] + propanoyl-CoA [peroxisome]
   Genes: ACAA1 and ACOX3 and EHHADH and HSD17B4

1029. Fatty Acid Beta Oxidation (C13Br->C11Br), Peroxisomal (No1) (FAOXC13BRC11BRxNo1)
   4,8,12-trimethyltridecanoyl-CoA [peroxisome] + CoA [peroxisome] + H2O [peroxisome] + NAD+ [peroxisome] + O2 [peroxisome] + 1.5288e-07 prot_O15254 [cytosol] + 1.5288e-07 prot_Q08426 [cytosol] + 1.5288e-07 prot_P09110 [cytosol] + 1.5288e-07 prot_P51659 [cytosol] -> acetyl-CoA [peroxisome] + H+ [peroxisome] + H2O2 [peroxisome] + NADH [peroxisome] + 2,6,10-Trimethyl Undecanoyl Coenzyme A [peroxisome]
   Genes: ACAA1 and ACOX3 and EHHADH and HSD17B4

1030. Fatty Acid Beta Oxidation (C11Br->C9Br), Peroxisomal (No1) (FAOXC11BRC9BRxNo1)
   CoA [peroxisome] + H2O [peroxisome] + NAD+ [peroxisome] + O2 [peroxisome] + 2,6,10-Trimethyl Undecanoyl Coenzyme A [peroxisome] + 1.5288e-07 prot_O15254 [cytosol] + 1.5288e-07 prot_Q08426 [cytosol] + 1.5288e-07 prot_P09110 [cytosol] + 1.5288e-07 prot_P51659 [cytosol] -> H+ [peroxisome] + H2O2 [peroxisome] + NADH [peroxisome] + propanoyl-CoA [peroxisome] + 4,8-Dimethylnonanoyl Coenzyme A [peroxisome]
   Genes: ACAA1 and ACOX3 and EHHADH and HSD17B4

1031. Long-Chain-Fatty-Acid- Coenzyme A Ligase (reversible) (No2) (RE3074X_REVNo2)
   4.6296e-05 prot_O95573 [cytosol] + pmet_RE3074X_REV [peroxisome] -> ATP [peroxisome] + CoA [peroxisome] + pristanic acid [peroxisome]
   Genes: ACSL3

1032. Long-Chain-Fatty-Acid- Coenzyme A Ligase (reversible) (No3) (RE3074X_REVNo3)
   4.6296e-05 prot_O14975 [cytosol] + pmet_RE3074X_REV [peroxisome] -> ATP [peroxisome] + CoA [peroxisome] + pristanic acid [peroxisome]
   Genes: SLC27A2

1033. Long-Chain-Fatty-Acid- Coenzyme A Ligase (reversible) (No4) (RE3074X_REVNo4)
   4.6296e-05 prot_P33121 [cytosol] + pmet_RE3074X_REV [peroxisome] -> ATP [peroxisome] + CoA [peroxisome] + pristanic acid [peroxisome]
   Genes: ACSL1

1034. Long-Chain-Fatty-Acid- Coenzyme A Ligase (reversible) (No5) (RE3074X_REVNo5)
   4.6296e-05 prot_Q9UKU0 [cytosol] + pmet_RE3074X_REV [peroxisome] -> ATP [peroxisome] + CoA [peroxisome] + pristanic acid [peroxisome]
   Genes: ACSL6

1035. Long-Chain-Fatty-Acid- Coenzyme A Ligase (reversible) (No6) (RE3074X_REVNo6)
   4.6296e-05 prot_Q9ULC5 [cytosol] + pmet_RE3074X_REV [peroxisome] -> ATP [peroxisome] + CoA [peroxisome] + pristanic acid [peroxisome]
   Genes: ACSL5

1036. Long-Chain-Fatty-Acid- Coenzyme A Ligase (No2) (RE3074XNo2)
   4.6296e-05 prot_O95573 [cytosol] + pmet_RE3074X [peroxisome] -> (2S)-pristanoyl-CoA [peroxisome] + AMP [peroxisome] + PPi [peroxisome]
   Genes: ACSL3

1037. Long-Chain-Fatty-Acid- Coenzyme A Ligase (No3) (RE3074XNo3)
   4.6296e-05 prot_O14975 [cytosol] + pmet_RE3074X [peroxisome] -> (2S)-pristanoyl-CoA [peroxisome] + AMP [peroxisome] + PPi [peroxisome]
   Genes: SLC27A2

1038. Long-Chain-Fatty-Acid- Coenzyme A Ligase (No4) (RE3074XNo4)
   4.6296e-05 prot_P33121 [cytosol] + pmet_RE3074X [peroxisome] -> (2S)-pristanoyl-CoA [peroxisome] + AMP [peroxisome] + PPi [peroxisome]
   Genes: ACSL1

1039. Long-Chain-Fatty-Acid- Coenzyme A Ligase (No5) (RE3074XNo5)
   4.6296e-05 prot_Q9UKU0 [cytosol] + pmet_RE3074X [peroxisome] -> (2S)-pristanoyl-CoA [peroxisome] + AMP [peroxisome] + PPi [peroxisome]
   Genes: ACSL6

1040. Long-Chain-Fatty-Acid- Coenzyme A Ligase (No6) (RE3074XNo6)
   4.6296e-05 prot_Q9ULC5 [cytosol] + pmet_RE3074X [peroxisome] -> (2S)-pristanoyl-CoA [peroxisome] + AMP [peroxisome] + PPi [peroxisome]
   Genes: ACSL5

1041. Fatty Acid Alpha Oxidation (2-Hydroxyphytanoyl Coenzyme A) (NAD), Peroxisomal (No1) (FAOXC15NADxNo1)
   2-hydroxyphytanoyl-CoA [peroxisome] + H2O [peroxisome] + NAD+ [peroxisome] + 7.9365e-05 prot_P51648 [cytosol] + 7.9365e-05 prot_Q9UJ83 [cytosol] -> formyl-CoA [peroxisome] + 2 H+ [peroxisome] + NADH [peroxisome] + pristanic acid [peroxisome]
   Genes: ALDH3A2 and HACL1

1042. Fatty Acid Omega Oxidation (C16->W-Ohc16), Endoplasmatic Reticulum (No1) (FAOXC16OHC16rNo1)
   H+ [endoplasmic reticulum] + NADPH [endoplasmic reticulum] + O2 [endoplasmic reticulum] + palmitate [endoplasmic reticulum] + 0.0006065 prot_P78329 [cytosol] + 0.0006065 prot_Q08477 [cytosol] -> H2O [endoplasmic reticulum] + NADP+ [endoplasmic reticulum] + 16-hydroxyhexadecanoic acid [endoplasmic reticulum]
   Genes: CYP4F2 and CYP4F3

1043. Transport of W-Hydroxypalmitic Acid by Diffusion (OMHPALTD)
   16-hydroxyhexadecanoic acid [endoplasmic reticulum] -> 16-hydroxyhexadecanoic acid [cytosol]

1044. Transport of W-Hydroxypalmitic Acid by Diffusion (reversible) (OMHPALTD_REV)
   16-hydroxyhexadecanoic acid [cytosol] -> 16-hydroxyhexadecanoic acid [endoplasmic reticulum]

1045. Fatty Acid Omega Oxidation (W-Ohc16->C16Dc) (No1) (FAOXOHC16C16DCcNo1)
   16-hydroxyhexadecanoic acid + H2O + 2 NAD+ + 0.00015873 prot_P11766 + 0.00015873 prot_P51648 -> 3 H+ + 2 NADH + Hexadecanediocacid  (cytosol)
   Genes: ALDH3A2 and ADH5

1046. Transport of Hexadecanedioc Acid by Diffusion (HEXDIACtr)
   Hexadecanediocacid [cytosol] -> Hexadecanediocacid [endoplasmic reticulum]

1047. Transport of Hexadecanedioc Acid by Diffusion (reversible) (HEXDIACtr_REV)
   Hexadecanediocacid [endoplasmic reticulum] -> Hexadecanediocacid [cytosol]

1048. Fatty Acid Activation (C16Dc), Endoplasmatic Reticulum (No1) (FAOXC16DCrNo1)
   ATP [endoplasmic reticulum] + CoA [endoplasmic reticulum] + Hexadecanediocacid [endoplasmic reticulum] + 4.6296e-05 prot_Q9ULC5 [cytosol] -> AMP [endoplasmic reticulum] + PPi [endoplasmic reticulum] + Hexadecanedioyl Coenzyme A [endoplasmic reticulum]
   Genes: ACSL5

1049. Fatty Acid Beta Oxidation (C17->C15), Mitochondrial (No1) (FAOXC17C15mNo1)
   CoA [mitochondria] + FAD [mitochondria] + H2O [mitochondria] + heptadecanoyl-CoA [mitochondria] + NAD+ [mitochondria] + 6.825e-06 prot_P49748 [cytosol] + 6.825e-06 prot_P40939 [cytosol] + 6.825e-06 prot_P55084 [cytosol] -> acetyl-CoA [mitochondria] + FADH2 [mitochondria] + H+ [mitochondria] + NADH [mitochondria] + pentadecanoyl-CoA [mitochondria]
   Genes: ACADVL and HADHA and HADHB

1050. Beta Oxidation of Long Chain Fatty Acid (Odd Chain) (arm) (arm_FAOXC150m)
   6 CoA + 6 FAD + 6 H2O + 6 NAD+ + pentadecanoyl-CoA -> pmet_FAOXC150m  (mitochondria)
   Genes: ACADM or ACADS

1051. Beta Oxidation of Long Chain Fatty Acid (Odd Chain) (No1) (FAOXC150mNo1)
   1.4468e-05 prot_P11310 [cytosol] + pmet_FAOXC150m [mitochondria] -> 6 acetyl-CoA [mitochondria] + 6 FADH2 [mitochondria] + 6 H+ [mitochondria] + 6 NADH [mitochondria] + propanoyl-CoA [mitochondria]
   Genes: ACADM

1052. Beta Oxidation of Long Chain Fatty Acid (Odd Chain) (No2) (FAOXC150mNo2)
   6.825e-06 prot_P16219 [cytosol] + pmet_FAOXC150m [mitochondria] -> 6 acetyl-CoA [mitochondria] + 6 FADH2 [mitochondria] + 6 H+ [mitochondria] + 6 NADH [mitochondria] + propanoyl-CoA [mitochondria]
   Genes: ACADS

1053. Fatty Acid Beta Oxidation (C15->C13), Mitochondrial (No1) (FAOXC15C13mNo1)
   CoA [mitochondria] + FAD [mitochondria] + H2O [mitochondria] + NAD+ [mitochondria] + pentadecanoyl-CoA [mitochondria] + 6.825e-06 prot_P49748 [cytosol] + 6.825e-06 prot_P40939 [cytosol] + 6.825e-06 prot_P55084 [cytosol] -> acetyl-CoA [mitochondria] + FADH2 [mitochondria] + H+ [mitochondria] + NADH [mitochondria] + Tridecanoyl Coenzyme A [mitochondria]
   Genes: ACADVL and HADHA and HADHB

1054. Fatty Acid Beta Oxidation (C13->C11), Mitochondrial (No1) (FAOXC13C11mNo1)
   CoA [mitochondria] + FAD [mitochondria] + H2O [mitochondria] + NAD+ [mitochondria] + Tridecanoyl Coenzyme A [mitochondria] + 6.825e-06 prot_P49748 [cytosol] + 6.825e-06 prot_P40939 [cytosol] + 6.825e-06 prot_P55084 [cytosol] -> acetyl-CoA [mitochondria] + FADH2 [mitochondria] + H+ [mitochondria] + NADH [mitochondria] + Undecanoyl Coenzyme A [mitochondria]
   Genes: ACADVL and HADHA and HADHB

1055. Fatty Acid Beta Oxidation (C11->C9), Mitochondrial (No1) (FAOXC11C9mNo1)
   CoA [mitochondria] + FAD [mitochondria] + H2O [mitochondria] + NAD+ [mitochondria] + Undecanoyl Coenzyme A [mitochondria] + 1.5288e-07 prot_P11310 [cytosol] + 1.5288e-07 prot_P30084 [cytosol] + 1.5288e-07 prot_Q16836 [cytosol] + 1.5288e-07 prot_P42765 [cytosol] -> acetyl-CoA [mitochondria] + FADH2 [mitochondria] + H+ [mitochondria] + NADH [mitochondria] + Nonanoyl Coenzyme A [mitochondria]
   Genes: ACADM and ECHS1 and HADH and ACAA2

1056. Fatty Acid Beta Oxidation (C9->C7), Mitochondrial (No1) (FAOXC9C7mNo1)
   CoA [mitochondria] + FAD [mitochondria] + H2O [mitochondria] + NAD+ [mitochondria] + Nonanoyl Coenzyme A [mitochondria] + 1.5288e-07 prot_P11310 [cytosol] + 1.5288e-07 prot_P30084 [cytosol] + 1.5288e-07 prot_Q16836 [cytosol] + 1.5288e-07 prot_P42765 [cytosol] -> acetyl-CoA [mitochondria] + FADH2 [mitochondria] + H+ [mitochondria] + NADH [mitochondria] + Heptanoyl Coenzyme A [mitochondria]
   Genes: ACADM and ECHS1 and HADH and ACAA2

1057. Fatty Acid Beta Oxidation (C7->C5), Mitochondrial (No1) (FAOXC7C5mNo1)
   CoA [mitochondria] + FAD [mitochondria] + H2O [mitochondria] + NAD+ [mitochondria] + Heptanoyl Coenzyme A [mitochondria] + 1.5288e-07 prot_P11310 [cytosol] + 1.5288e-07 prot_P30084 [cytosol] + 1.5288e-07 prot_Q16836 [cytosol] + 1.5288e-07 prot_P42765 [cytosol] -> acetyl-CoA [mitochondria] + FADH2 [mitochondria] + H+ [mitochondria] + NADH [mitochondria] + Pentanoyl Coenzyme A [mitochondria]
   Genes: ACADM and ECHS1 and HADH and ACAA2

1058. Fatty Acid Beta Oxidation (C5->C3), Mitochondrial (No1) (FAOXC5C3xNo1)
   CoA [mitochondria] + FAD [mitochondria] + H2O [mitochondria] + NAD+ [mitochondria] + Pentanoyl Coenzyme A [mitochondria] + 1.5288e-07 prot_P16219 [cytosol] + 1.5288e-07 prot_P30084 [cytosol] + 1.5288e-07 prot_Q16836 [cytosol] + 1.5288e-07 prot_P42765 [cytosol] -> acetyl-CoA [mitochondria] + FADH2 [mitochondria] + H+ [mitochondria] + NADH [mitochondria] + propanoyl-CoA [mitochondria]
   Genes: ACADS and ECHS1 and HADH and ACAA2

1059. Fatty Acid Beta Oxidation (C22:5->C22:6), Mitochondrial (No1) (FAOXC225C226mNo1)
   (4Z,7Z,10Z,13Z,16Z)-docosapentaenoyl-CoA [mitochondria] + FAD [mitochondria] + 6.825e-06 prot_P49748 [cytosol] -> FADH2 [mitochondria] + 2,4,7,10,13,16-Docosahexenoyl Coenzyme A [mitochondria]
   Genes: ACADVL

1060. Fatty Acid Beta Oxidation (C22:6->C22:5), Mitochondrial (No1) (FAOXC226C225mNo1)
   H+ [mitochondria] + NADPH [mitochondria] + 2,4,7,10,13,16-Docosahexenoyl Coenzyme A [mitochondria] + 0.00013228 prot_Q16698 [cytosol] -> NADP+ [mitochondria] + 3,7,10,13,16-Docosapentenoyl Coenzyme A [mitochondria]
   Genes: DECR1

1061. Isomerization (C22:5), Mitochondrial (No1) (FAOXC225mNo1)
   3,7,10,13,16-Docosapentenoyl Coenzyme A [mitochondria] + 5.144e-07 prot_P42126 [cytosol] -> 2,7,10,13,16-Docosapentenoyl Coenzyme A [mitochondria]
   Genes: ECI1

1062. Fatty Acid Beta Oxidation (C22:5->C20:4), Mitochondrial (No1) (FAOXC225C204mNo1)
   CoA [mitochondria] + H2O [mitochondria] + NAD+ [mitochondria] + 2,7,10,13,16-Docosapentenoyl Coenzyme A [mitochondria] + 1.8769e-05 prot_P40939 [cytosol] + 1.8769e-05 prot_P55084 [cytosol] -> acetyl-CoA [mitochondria] + H+ [mitochondria] + NADH [mitochondria] + 5,8,11,14-Eicosatetraenoyl Coenzyme A [mitochondria]
   Genes: HADHA and HADHB

1063. Fatty Acid Beta Oxidation (C20:4->C18:4), Mitochondrial (No1) (FAOXC204C184mNo1)
   CoA [mitochondria] + FAD [mitochondria] + H2O [mitochondria] + NAD+ [mitochondria] + 5,8,11,14-Eicosatetraenoyl Coenzyme A [mitochondria] + 6.825e-06 prot_P49748 [cytosol] + 6.825e-06 prot_P40939 [cytosol] + 6.825e-06 prot_P55084 [cytosol] -> acetyl-CoA [mitochondria] + FADH2 [mitochondria] + H+ [mitochondria] + NADH [mitochondria] + 3,6,9,12-Octadecatetraenoyl Coenzyme A [mitochondria]
   Genes: ACADVL and HADHA and HADHB

1064. Isomerization of (C18:4), Mitochondrial (No1) (FAOXC184mNo1)
   3,6,9,12-Octadecatetraenoyl Coenzyme A [mitochondria] + 5.144e-07 prot_P42126 [cytosol] -> 2,6,9,12-Octadecatetraenoyl Coenzyme A [mitochondria]
   Genes: ECI1

1065. Fatty Acid Beta Oxidation (C18:4->C16:3), Mitochondrial (No1) (FAOXC184C163mNo1)
   CoA [mitochondria] + H2O [mitochondria] + NAD+ [mitochondria] + 2,6,9,12-Octadecatetraenoyl Coenzyme A [mitochondria] + 1.8769e-05 prot_P40939 [cytosol] + 1.8769e-05 prot_P55084 [cytosol] -> acetyl-CoA [mitochondria] + H+ [mitochondria] + NADH [mitochondria] + 4,7,10-Hexadecatrienoyl Coenzyme A [mitochondria]
   Genes: HADHA and HADHB

1066. Fatty Acid Beta Oxidation (C22:6->C22:7), Mitochondrial (No1) (FAOXC226C227mNo1)
   (4Z,7Z,10Z,13Z,16Z,19Z)-docosahexaenoyl-CoA [mitochondria] + FAD [mitochondria] + 6.825e-06 prot_P49748 [cytosol] -> FADH2 [mitochondria] + 2,4,7,10,13,16,19-Docosaheptenoyl Coenzyme A [mitochondria]
   Genes: ACADVL

1067. Fatty Acid Beta Oxidation (C22:7->C22:6), Mitochondrial (No1) (FAOXC227C226mNo1)
   H+ [mitochondria] + NADPH [mitochondria] + 2,4,7,10,13,16,19-Docosaheptenoyl Coenzyme A [mitochondria] + 0.00013228 prot_Q16698 [cytosol] -> NADP+ [mitochondria] + 3,7,10,13,16,19-Docosahexenoyl Coenzyme A [mitochondria]
   Genes: DECR1

1068. Isomerization (C22:6), Mitochondrial (No1) (FAOXC226mNo1)
   3,7,10,13,16,19-Docosahexenoyl Coenzyme A [mitochondria] + 5.144e-07 prot_P42126 [cytosol] -> 2,7,10,13,16,19-Docosahexenoyl Coenzyme A [mitochondria]
   Genes: ECI1

1069. Fatty Acid Beta Oxidation (C22:6->C20:5), Mitochondrial (No1) (FAOXC226C205mNo1)
   CoA [mitochondria] + H2O [mitochondria] + NAD+ [mitochondria] + 2,7,10,13,16,19-Docosahexenoyl Coenzyme A [mitochondria] + 6.825e-06 prot_P49748 [cytosol] + 6.825e-06 prot_P40939 [cytosol] + 6.825e-06 prot_P55084 [cytosol] -> acetyl-CoA [mitochondria] + H+ [mitochondria] + NADH [mitochondria] + 5,8,11,14,17-Eicosapentenoyl Coenzyme A [mitochondria]
   Genes: ACADVL and HADHA and HADHB

1070. Fatty Acid Beta Oxidation (C20:5->C18:5), Mitochondrial (No1) (FAOXC205C185mNo1)
   CoA [mitochondria] + FAD [mitochondria] + H2O [mitochondria] + NAD+ [mitochondria] + 5,8,11,14,17-Eicosapentenoyl Coenzyme A [mitochondria] + 6.825e-06 prot_P49748 [cytosol] + 6.825e-06 prot_P40939 [cytosol] + 6.825e-06 prot_P55084 [cytosol] -> acetyl-CoA [mitochondria] + FADH2 [mitochondria] + H+ [mitochondria] + NADH [mitochondria] + 3,6,9,12,15-Octadecapentenoyl Coenzyme A [mitochondria]
   Genes: ACADVL and HADHA and HADHB

1071. Isomerization (C18:5), Mitochondrial (No1) (FAOXC185mNo1)
   3,6,9,12,15-Octadecapentenoyl Coenzyme A [mitochondria] + 5.144e-07 prot_P42126 [cytosol] -> 2,6,9,12,15-Octadecapentenoyl Coenzyme A [mitochondria]
   Genes: ECI1

1072. Fatty Acid Beta Oxidation (C18:5->C16:4), Mitochondrial (No1) (FAOXC185C164mNo1)
   CoA [mitochondria] + H2O [mitochondria] + NAD+ [mitochondria] + 2,6,9,12,15-Octadecapentenoyl Coenzyme A [mitochondria] + 6.825e-06 prot_P49748 [cytosol] + 6.825e-06 prot_P40939 [cytosol] + 6.825e-06 prot_P55084 [cytosol] -> acetyl-CoA [mitochondria] + H+ [mitochondria] + NADH [mitochondria] + 4,7,10,13-Hexadecatetraenoyl Coenzyme A [mitochondria]
   Genes: ACADVL and HADHA and HADHB

1073. Hydrolysis of 5, 8, 11, 14, 17-Eicosapentenoylcoa to 5, 8, 11, 14, 17-Eicosapentenoic Acid (arm) (arm_5EIPENCm)
   H2O + 5,8,11,14,17-Eicosapentenoyl Coenzyme A -> pmet_5EIPENCm  (mitochondria)
   Genes: ACOT7 or ACOT8 or ACOT13 or ACOT2